# Chloroalkane and chloroalkene degradation - Streptomyces flavofungini
KEGG pathway sfp00625
Organism: Streptomyces flavofungini (Prokaryotes > Bacteria > Actinomycetota > Streptomyces)
Projected from a reference pathway through KEGG orthologs, so not all of it need apply to this organism.
Class: Metabolism > Xenobiotics biodegradation and metabolism

Reactions:
- Chloroacetaldehyde => Chloroacetic acid. Chloroacetaldehyde + NAD+ + H2O <=> Chloroacetic acid + NADH + H+ (R05286, EC 1.2.1.3). Catalysed by aldehyde dehydrogenase (NAD+): QUY26_14160, QUY26_17055, QUY26_28370, QUY26_32145, QUY26_36430, QUY26_39420.
- Chloroacetic acid => Glycolate. Chloroacetic acid + H2O <=> Glycolate + Hydrochloric acid (R05287, EC 3.8.1.2, 3.8.1.3). Catalysed by 2-haloacid dehalogenase: QUY26_21495; haloacetate dehalogenase: QUY26_17175.
- trans-3-Chloro-2-propene-1-ol => trans-3-Chloroallyl aldehyde. trans-3-Chloro-2-propene-1-ol + NAD+ <=> trans-3-Chloroallyl aldehyde + NADH + H+ (R05233, EC 1.1.1.1). Catalysed by S-(hydroxymethyl)glutathione dehydrogenase / alcohol dehydrogenase: QUY26_28500, QUY26_32150; acetaldehyde dehydrogenase / alcohol dehydrogenase: adhE (QUY26_31890).
- trans-3-Chloroallyl aldehyde => trans-3-Chloroacrylic acid. trans-3-Chloroallyl aldehyde + H2O <=> trans-3-Chloroacrylic acid + 2 H+ (R05237, EC 1.2.1.3). Catalysed by aldehyde dehydrogenase (NAD+): QUY26_14160, QUY26_17055, QUY26_28370, QUY26_32145, QUY26_36430, QUY26_39420.
- cis-3-Chloro-2-propene-1-ol => cis-3-Chloroallyl aldehyde. cis-3-Chloro-2-propene-1-ol + NAD+ <=> cis-3-Chloroallyl aldehyde + NADH + H+ (R05234, EC 1.1.1.1). Catalysed by S-(hydroxymethyl)glutathione dehydrogenase / alcohol dehydrogenase: QUY26_28500, QUY26_32150; acetaldehyde dehydrogenase / alcohol dehydrogenase: adhE.
- cis-3-Chloroallyl aldehyde => cis-3-Chloroacrylic acid. cis-3-Chloroallyl aldehyde + H2O <=> cis-3-Chloroacrylic acid + 2 H+ (R05238, EC 1.2.1.3). Catalysed by aldehyde dehydrogenase (NAD+): QUY26_14160, QUY26_17055, QUY26_28370, QUY26_32145, QUY26_36430, QUY26_39420.
